One subsystem of EMBL GEMs Aliiroseovarius crassostreae CV919 312, a genome-scale metabolic model of Aliiroseovarius crassostreae CV919 312: 4 reactions and 3 genes.
The model file names no subsystems; reactions are grouped by the subsystem or pathway that their identifiers have in BiGG, VMH, KEGG or MetaCyc, so a group may be only a fragment of its pathway.

1. Methylglyoxal synthase, EC 4.2.3.3
   Dihydroxyacetone phosphate → Methylglyoxal + Phosphate  (cytosol)
   Genes: none (spontaneous)

2. Aldose reductase (methylglyoxal), EC 1.1.1.-
   H+ + Methylglyoxal + NADPH → Acetol + NADP+  (cytosol)
   Genes: WP_055188210.1

3. Lactoylglutathione lyase, EC 4.4.1.5
   Reduced glutathione + Methylglyoxal → (R)-S-Lactoylglutathione  (cytosol)
   Genes: WP_055189279.1

4. Hydroxyacylglutathione hydrolase, EC 3.1.2.6
   H2O + (R)-S-Lactoylglutathione → Reduced glutathione + H+ + D-Lactate  (cytosol)
   Genes: WP_055192412.1

Subsystem: Methylglyoxal Metabolism